MapMan bin: Carbohydrate metabolism > gluconeogenesis > cytosolic fructose-1,6-bisphosphatase
Species: Aegilops tauschii
Database: MapMan bin assignment (PLAZA 5.0)
Identifier: 3.10.3
Parent bin: Carbohydrate metabolism > gluconeogenesis

Genes assigned to this bin (3):
- AET3Gv20842900
- AET1Gv20660700
- AET1Gv20658700
